Arginine biosynthesis - Paraburkholderia bonniea
KEGG pathway pbon00220
Organism: Paraburkholderia bonniea (Prokaryotes > Bacteria > Betaproteobacteria > Paraburkholderia)
The steps and any description are KEGG's general ones. This genome's genes are matched to them by orthology.
Class: Metabolism > Amino acid metabolism

## Ornithine biosynthesis, glutamate => ornithine (module M00028, complete in this genome)
Step 1: L-Glutamate => N-Acetyl-L-glutamate. Acetyl-CoA + L-Glutamate <=> CoA + N-Acetyl-L-glutamate (R00259, EC 2.3.1.1). Catalysed by glutamate N-acetyltransferase / amino-acid N-acetyltransferase: argJ (QS306_03080); amino-acid N-acetyltransferase: argA (QS306_05660).
Step 2: N-Acetyl-L-glutamate => N-Acetyl-L-glutamate 5-phosphate. ATP + N-Acetyl-L-glutamate <=> ADP + N-Acetyl-L-glutamate 5-phosphate (R02649, EC 2.7.2.8). Catalysed by acetylglutamate kinase: argB (QS306_00225).
Step 3: N-Acetyl-L-glutamate 5-phosphate => N-Acetyl-L-glutamate 5-semialdehyde. N-Acetyl-L-glutamate 5-semialdehyde + Orthophosphate + NADP+ <=> N-Acetyl-L-glutamate 5-phosphate + NADPH + H+ (R03443, EC 1.2.1.38). Catalysed by N-acetyl-gamma-glutamyl-phosphate reductase: argC (QS306_02215).
Step 4: N-Acetyl-L-glutamate 5-semialdehyde => N-Acetylornithine. N-Acetylornithine + 2-Oxoglutarate <=> N-Acetyl-L-glutamate 5-semialdehyde + L-Glutamate (R02283, EC 2.6.1.11). Catalysed by acetylornithine/N-succinyldiaminopimelate aminotransferase: QS306_04310.
Step 5: N-Acetylornithine => L-Ornithine. N-Acetylornithine + H2O <=> Acetate + L-Ornithine (R00669, EC 3.5.1.16). Catalysed by acetylornithine deacetylase: argE (QS306_07610). Alternatively: N-Acetylornithine + L-Glutamate <=> L-Ornithine + N-Acetyl-L-glutamate (R02282, EC 2.3.1.35). Catalysed by glutamate N-acetyltransferase / amino-acid N-acetyltransferase: argJ.

## Arginine biosynthesis, ornithine => arginine (module M00844, complete in this genome)
Step 1: Carbamoyl phosphate + L-Ornithine => L-Citrulline. Carbamoyl phosphate + L-Ornithine <=> Orthophosphate + L-Citrulline (R01398, EC 2.1.3.3). Catalysed by ornithine carbamoyltransferase: argF (QS306_11265).
Step 2: L-Citrulline + L-Aspartate => N-(L-Arginino)succinate. ATP + L-Citrulline + L-Aspartate <=> AMP + Diphosphate + N-(L-Arginino)succinate (R01954, EC 6.3.4.5). Catalysed by argininosuccinate synthase: QS306_11270.
Step 3: N-(L-Arginino)succinate => L-Arginine + Fumarate. N-(L-Arginino)succinate <=> Fumarate + L-Arginine (R01086, EC 4.3.2.1). Catalysed by argininosuccinate lyase: argH (QS306_05165).

## Ornithine-ammonia cycle (module M00978, partly present)
Step 1: Ammonia => L-Glutamine. ATP + L-Glutamate + Ammonia <=> ADP + Orthophosphate + L-Glutamine (R00253, EC 6.3.1.2). Catalysed by glutamine synthetase: glnA (QS306_05695), QS306_15030.
Step 2: L-Glutamine => Carbamoyl phosphate. 2 ATP + L-Glutamine + HCO3- + H2O <=> 2 ADP + Orthophosphate + L-Glutamate + Carbamoyl phosphate (R00575, EC 6.3.5.5). Catalysed by carbamoyl-phosphate synthase large subunit: carB (QS306_09995), QS306_16705; carbamoyl-phosphate synthase small subunit: carA (QS306_10000).
Step 3: Carbamoyl phosphate => L-Citrulline. Reaction R01398 (argF), as in step 1 of module M00844.
Step 4: L-Citrulline => N-(L-Arginino)succinate. Reaction R01954 (QS306_11270), as in step 2 of module M00844.
Step 5: N-(L-Arginino)succinate => L-Arginine. Reaction R01086 (argH), as in step 3 of module M00844.
Step 6: L-Arginine => CO2 + Ammonia. Reaction R13308. No gene is listed for this step.

## Further reactions
- N-Acetyl-L-citrulline => L-Citrulline. N-Acetyl-L-citrulline + H2O <=> Acetate + L-Citrulline (R09107, EC 3.5.1.16). Catalysed by acetylornithine deacetylase: argE.
- L-Glutamate <=> Ammonia. L-Glutamate + NAD+ + H2O <=> 2-Oxoglutarate + Ammonia + NADH + H+ (R00243, EC 1.4.1.3). Catalysed by glutamate dehydrogenase (NAD(P)+): QS306_12190.
- L-Glutamate <=> Ammonia. L-Glutamate + NADP+ + H2O <=> 2-Oxoglutarate + Ammonia + NADPH + H+ (R00248, EC 1.4.1.3). Catalysed by glutamate dehydrogenase (NAD(P)+): QS306_12190.
- L-Arginine <=> L-Citrulline. L-Arginine + H2O <=> L-Citrulline + Ammonia (R00552, EC 3.5.3.6). Catalysed by arginine deiminase: arcA (QS306_14565).
- L-Glutamine => Ammonia. L-Glutamine + H2O <=> L-Glutamate + Ammonia (R00256, EC 6.3.5.5). Catalysed by carbamoyl-phosphate synthase large subunit: carB, QS306_16705; carbamoyl-phosphate synthase small subunit: carA.
- 2-Oxoglutarate => L-Glutamate. L-Alanine + 2-Oxoglutarate <=> Pyruvate + L-Glutamate (R00258, EC 2.6.1.2). Catalysed by alanine-synthesizing transaminase: QS306_07325.

## Modules complete in this genome
- Ornithine biosynthesis, glutamate => ornithine (M00028)
- Arginine biosynthesis, ornithine => arginine (M00844)
